Histidine metabolism - Yersinia pestis CO92 (biovar Orientalis)
KEGG pathway ype00340
Organism: Yersinia pestis CO92 (biovar Orientalis) (Prokaryotes > Bacteria > Enterobacteria > Yersinia)
Derived from the reference map by orthology, which does not show that the pathway is active here.
Class: Metabolism > Amino acid metabolism

Histidine biosynthesis, PRPP => histidine (module M00026, complete in this genome)
1) 5-Phospho-alpha-D-ribose 1-diphosphate <=> 1-(5-Phospho-D-ribosyl)-ATP. 1-(5-Phospho-D-ribosyl)-ATP + Diphosphate <=> ATP + 5-Phospho-alpha-D-ribose 1-diphosphate (R01071, EC 2.4.2.17). Catalysed by ATP phosphoribosyltransferase: hisG (YPO1549).
2) 1-(5-Phospho-D-ribosyl)-ATP => Phosphoribosyl-AMP. 1-(5-Phospho-D-ribosyl)-ATP + H2O <=> Phosphoribosyl-AMP + Diphosphate (R04035, EC 3.6.1.31). Catalysed by phosphoribosyl-AMP cyclohydrolase / phosphoribosyl-ATP pyrophosphohydrolase: hisI (YPO1542).
3) Phosphoribosyl-AMP => 5-(5-Phospho-D-ribosylaminoformimino)-1-(5-phosphoribosyl)-imidazole-4-carboxamide. Phosphoribosyl-AMP + H2O <=> 5-(5-Phospho-D-ribosylaminoformimino)-1-(5-phosphoribosyl)-imidazole-4-carboxamide (R04037, EC 3.5.4.19). Catalysed by phosphoribosyl-AMP cyclohydrolase / phosphoribosyl-ATP pyrophosphohydrolase: hisI.
4) 5-(5-Phospho-D-ribosylaminoformimino)-1-(5-phosphoribosyl)-imidazole-4-carboxamide <=> N-(5'-Phospho-D-1'-ribulosylformimino)-5-amino-1-(5''-phospho-D-ribosyl)-4-imidazolecarboxamide (R04640, EC 5.3.1.16). Catalysed by phosphoribosylformimino-5-aminoimidazole carboxamide ribotide isomerase: hisA (YPO1544).
5) N-(5'-Phospho-D-1'-ribulosylformimino)-5-amino-1-(5''-phospho-D-ribosyl)-4-imidazolecarboxamide => D-erythro-1-(Imidazol-4-yl)glycerol 3-phosphate. N-(5'-Phospho-D-1'-ribulosylformimino)-5-amino-1-(5''-phospho-D-ribosyl)-4-imidazolecarboxamide + L-Glutamine <=> D-erythro-1-(Imidazol-4-yl)glycerol 3-phosphate + 1-(5'-Phosphoribosyl)-5-amino-4-imidazolecarboxamide + L-Glutamate (R04558, EC 4.3.2.10). Catalysed by imidazole glycerol-phosphate synthase subunit HisF: hisF (YPO1543); imidazole glycerol-phosphate synthase subunit HisH: hisH (YPO1545).
6) D-erythro-1-(Imidazol-4-yl)glycerol 3-phosphate => 3-(Imidazol-4-yl)-2-oxopropyl phosphate. D-erythro-1-(Imidazol-4-yl)glycerol 3-phosphate <=> 3-(Imidazol-4-yl)-2-oxopropyl phosphate + H2O (R03457, EC 4.2.1.19). Catalysed by imidazoleglycerol-phosphate dehydratase / histidinol-phosphatase: hisB (YPO1546).
7) 3-(Imidazol-4-yl)-2-oxopropyl phosphate <=> L-Histidinol phosphate. L-Histidinol phosphate + 2-Oxoglutarate <=> 3-(Imidazol-4-yl)-2-oxopropyl phosphate + L-Glutamate (R03243, EC 2.6.1.9). Catalysed by histidinol-phosphate aminotransferase: hisC (YPO1547).
8) L-Histidinol phosphate => L-Histidinol. L-Histidinol phosphate + H2O <=> L-Histidinol + Orthophosphate (R03013, EC 3.1.3.15). Catalysed by imidazoleglycerol-phosphate dehydratase / histidinol-phosphatase: hisB.
9) L-Histidinol => L-Histidinal. L-Histidinol + NAD+ <=> L-Histidinal + NADH + H+ (R03012, EC 1.1.1.23). Catalysed by histidinol dehydrogenase: hisD (YPO1548).
10) L-Histidinal => L-Histidine. L-Histidinal + H2O + NAD+ <=> L-Histidine + NADH + H+ (R01163, EC 1.1.1.23). Catalysed by histidinol dehydrogenase: hisD.

Histidine degradation, histidine => N-formiminoglutamate => glutamate (module M00045, complete in this genome)
1) L-Histidine => Urocanate. L-Histidine <=> Urocanate + Ammonia (R01168, EC 4.3.1.3). Catalysed by histidine ammonia-lyase: hutH (YPO4016).
2) Urocanate => 4-Imidazolone-5-propanoate. 4-Imidazolone-5-propanoate <=> Urocanate + H2O (R02914, EC 4.2.1.49). Catalysed by urocanate hydratase: hutU (YPO4017).
3) 4-Imidazolone-5-propanoate => N-Formimino-L-glutamate. 4-Imidazolone-5-propanoate + H2O <=> N-Formimino-L-glutamate (R02288, EC 3.5.2.7). Catalysed by imidazolonepropionase: hutI (YPO1972).
4) N-Formimino-L-glutamate => N-Formyl-L-glutamate. N-Formimino-L-glutamate + H2O <=> N-Formyl-L-glutamate + Ammonia (R02286, EC 3.5.3.13). Catalysed by formimidoylglutamate deiminase: YPO1974.
5) N-Formyl-L-glutamate => L-Glutamate. N-Formyl-L-glutamate + H2O <=> Formate + L-Glutamate (R00525, EC 3.5.1.68). Catalysed by N-formylglutamate deformylase: hutG (YPO1971).

Compounds on the reference map, across all species
L-Glutamate; 2-Oxoglutarate; L-Aspartate; 5-Phospho-alpha-D-ribose 1-diphosphate; L-Histidine; Carnosine; Histamine; N-Formimino-L-glutamate; Urocanate; L-Histidinol; N-Formyl-L-aspartate; N-Formyl-L-glutamate; L-Histidinol phosphate; N(pi)-Methyl-L-histidine; beta-Alanyl-N(pi)-methyl-L-histidine; 3-(Imidazol-4-yl)-2-oxopropyl phosphate; L-Histidinal; 1-(5-Phospho-D-ribosyl)-ATP; Phosphoribosyl-AMP; Imidazole-4-acetate; Imidazol-5-yl-pyruvate; N-Formimino-L-aspartate; 4-Imidazolone-5-propanoate; 1-(5-Phosphoribosyl)imidazole-4-acetate; D-erythro-1-(Imidazol-4-yl)glycerol 3-phosphate; 1-(5'-Phosphoribosyl)-5-amino-4-imidazolecarboxamide; 5-(5-Phospho-D-ribosylaminoformimino)-1-(5-phosphoribosyl)-imidazole-4-carboxamide; N-(5'-Phospho-D-1'-ribulosylformimino)-5-amino-1-(5''-phospho-D-ribosyl)-4-imidazolecarboxamide; N-Methylhistamine; Imidazole-4-acetaldehyde; (1-Ribosylimidazole)-4-acetate; 4-Imidazolone-5-acetate; 4-(beta-Acetylaminoethyl)imidazole; Hydantoin-5-propionate; Imidazole lactate; Ergothioneine; Thiourocanic acid; 4-Oxoglutaramate; Hercynine; Methylimidazole acetaldehyde; Methylimidazoleacetic acid; N-Carbamyl-L-glutamate; Isoglutamine; Formylisoglutamine; Dihydrourocanate; S-(Hercyn-2-yl)-L-cysteine S-oxide; gamma-L-Glutamyl-S-(hercyn-2-yl)-L-cysteine S-oxide

Modules complete in this genome
Histidine biosynthesis, PRPP => histidine (M00026)
Histidine degradation, histidine => N-formiminoglutamate => glutamate (M00045)

Related pathways
Pentose phosphate pathway; Purine metabolism; Alanine, aspartate and glutamate metabolism
